# MLOC_65400 targets

Organism: Hordeum vulgare
Source: PlantRegMap
Method: promoter scan with the factor's binding motif, no further support

Genes with the motif in their promoter (191):
MLOC_10313, MLOC_9701, MLOC_21938, MLOC_54850, MLOC_10651, MLOC_69590, MLOC_78591, MLOC_65152, MLOC_16955, MLOC_63270, MLOC_47532, MLOC_72800, MLOC_58221, MLOC_54975, MLOC_48372, MLOC_16606, MLOC_64293, MLOC_4083, MLOC_56148, MLOC_3122, MLOC_51251, MLOC_65228, MLOC_21916, MLOC_13679, MLOC_39105,
MLOC_65740, MLOC_57664, MLOC_44549, MLOC_7220, MLOC_59220, MLOC_54117, MLOC_71592, MLOC_17525, MLOC_75215, MLOC_2917, MLOC_50327, MLOC_10607, MLOC_71388, MLOC_64993, MLOC_14802, MLOC_62541, MLOC_38007, MLOC_61362, MLOC_51301, MLOC_57260, MLOC_59151, MLOC_59072, MLOC_62787, MLOC_7012, MLOC_63682,
MLOC_47592, MLOC_69938, MLOC_64965, MLOC_37181, MLOC_60553, MLOC_38517, MLOC_2419, MLOC_7820, MLOC_28171, MLOC_17594, MLOC_56337, MLOC_7785, MLOC_64160, MLOC_68428, MLOC_66335, MLOC_52406, MLOC_53482, MLOC_58931, MLOC_73709, MLOC_6318, MLOC_13039, MLOC_62448, MLOC_11854, MLOC_74300, MLOC_31124,
MLOC_51098, MLOC_6034, MLOC_65687, MLOC_52550, MLOC_72158, MLOC_59356, MLOC_7399, MLOC_80268, MLOC_17823, MLOC_54389, MLOC_20548, MLOC_10609, MLOC_76493, MLOC_34470, MLOC_64244, MLOC_65342, MLOC_52605, MLOC_54206, MLOC_40419, MLOC_34364, MLOC_59693, MLOC_25412, MLOC_22278, MLOC_47903, MLOC_21736,
MLOC_11389, MLOC_2616, MLOC_65731, MLOC_19702, MLOC_18152, MLOC_4028, MLOC_46662, MLOC_33192, MLOC_64131, MLOC_12627, MLOC_75857, MLOC_10300, MLOC_8056, MLOC_60542, MLOC_62114, MLOC_12131, MLOC_66444, MLOC_1982, MLOC_32384, MLOC_64797, MLOC_50364, MLOC_64520, MLOC_60685, MLOC_60987, MLOC_45126,
MLOC_74367, MLOC_64968, MLOC_71739, MLOC_62165, MLOC_68496, MLOC_56713, MLOC_78351, MLOC_19305, MLOC_16652, MLOC_36357, MLOC_5608, MLOC_7632, MLOC_69265, MLOC_11437, MLOC_76457, MLOC_14913, MLOC_12658, MLOC_62020, MLOC_66560, MLOC_57782, MLOC_62475, MLOC_6858, MLOC_31032, MLOC_39644, MLOC_19715,
MLOC_69291, MLOC_67023, MLOC_70200, MLOC_34816, MLOC_51923, MLOC_62170, MLOC_66868, MLOC_20905, MLOC_21734, MLOC_78576, MLOC_81975, MLOC_6120, MLOC_73619, MLOC_52790, MLOC_34621, MLOC_27539, MLOC_38904, MLOC_70494, MLOC_79770, MLOC_9498, MLOC_31956, MLOC_6212, MLOC_13484, MLOC_67219, MLOC_70984,
MLOC_66946, MLOC_26715, MLOC_51948, MLOC_4149, MLOC_61146, MLOC_14665, MLOC_72163, MLOC_10851, MLOC_65250, MLOC_16737, MLOC_58866, MLOC_44302, MLOC_48096, MLOC_22816, MLOC_30358, MLOC_30476
